# D-Amino acid metabolism - Vitis riparia (riverbank grape)
KEGG pathway vri00470
Organism: Vitis riparia (riverbank grape) (Eukaryotes > Plants > Eudicots > Grape family)
Derived from the reference map by orthology, which does not show that the pathway is active here.
Class: Metabolism > Metabolism of other amino acids

## Reactions
* L-Serine <=> D-Serine (R00589, EC 5.1.1.18). Catalysed by serine racemase: 117931615.
* D-Cysteine => Pyruvate. D-Cysteine + H2O <=> Hydrogen sulfide + Ammonia + Pyruvate (R01874, EC 4.4.1.15). Catalysed by D-cysteine desulfhydrase: 117904156, 117904746, 117924011.
* LL-2,6-Diaminoheptanedioate <=> meso-2,6-Diaminoheptanedioate (R02735, EC 5.1.1.7). Catalysed by diaminopimelate epimerase: 117921144.
* meso-2,6-Diaminoheptanedioate => L-Lysine. meso-2,6-Diaminoheptanedioate <=> L-Lysine + CO2 (R00451, EC 4.1.1.20). Catalysed by diaminopimelate decarboxylase: 117911498, 117921599.

## Compounds on the reference map, across all species
Pyruvate; L-Glutamate; 2-Oxoglutarate; Oxaloacetate; Glycine; L-Alanine; L-Lysine; L-Aspartate; L-Arginine; L-Glutamine; L-Serine; L-Methionine; L-Ornithine; L-Phenylalanine; Acetaldehyde; L-Cysteine; D-Alanine; Putrescine; L-Histidine; L-Proline; Phenylpyruvate; L-Threonine; D-Glutamate; D-Aspartate; 5-Aminopentanoate; 2,5-Dioxopentanoate; D-Ornithine; N-Acetyl-L-glutamate; LL-2,6-Diaminoheptanedioate; meso-2,6-Diaminoheptanedioate; UDP-N-acetylmuramoyl-L-alanyl-D-glutamate; D-Lysine; D-Serine; D-Proline; D-Arginine; D-Cysteine; D-Glutamine; D-Threonine; D-Methionine; D-Alanyl-D-alanine; 5-Amino-2-oxopentanoic acid; Hydroxyproline; 4-Methylthio-2-oxobutanoic acid; Bacitracin; Cadaverine; D-Lombricine; 5-Oxo-D-proline; D-Phenylalanine; N-Phospho-D-lombricine; 6-Amino-2-oxohexanoate; 2-Amino-4-oxopentanoic acid; cis-4-Hydroxy-D-proline; 1-Pyrroline-2-carboxylate; 5-Guanidino-2-oxopentanoate; 5-D-Glutamyl-D-glutamyl-peptide; (2R,4S)-2,4-Diaminopentanoate; O-D-Alanyl-poly(ribitol phosphate); 1-Pyrroline-4-hydroxy-2-carboxylate; D-Alanyl-alanyl-poly(glycerolphosphate); (2R,5S)-2,5-Diaminohexanoate; N-Acetyl-D-phenylalanine; 2-Amino-5-oxohexanoate; Linatine; 2-Oxo-4-hydroxy-5-aminovalerate; Pyrrole-2-carboxylate; D-Histidine; Staphylopine; (2S)-2-Amino-4-{[(1R)-1-carboxy-2-(1H-imidazol-4-yl)ethyl]amino}butanoate; N-Acetyl-D-glutamate

## Related pathways
* Glycolysis / Gluconeogenesis; Citrate cycle (TCA cycle); Alanine, aspartate and glutamate metabolism; Glycine, serine and threonine metabolism; Cysteine and methionine metabolism; Lysine biosynthesis; Lysine degradation; Arginine and proline metabolism; Histidine metabolism; Phenylalanine metabolism; Pyruvate metabolism
